A KEGG organism pathway
Organism: Yersinia canariae (Prokaryotes > Bacteria > Enterobacteria > Yersinia)
Genes are placed on KEGG's reference pathway by orthology. The organism may not use every step.

Reaction sequence 1 (genes listed for only part of it)
Step 1: D-Glucose 1-phosphate => UDP-glucose. UTP + D-Glucose 1-phosphate <=> Diphosphate + UDP-glucose (R00289, EC 2.7.7.9). Catalysed by UTP--glucose-1-phosphate uridylyltransferase: galU (F0T03_14215), galU (F0T03_14220).
Step 2: UDP-glucose => Amylose. Reaction R00292. No gene is listed for this step.
Step 3: From the substrate of step 1: D-Glucose 1-phosphate => ADP-glucose. ATP + D-Glucose 1-phosphate <=> Diphosphate + ADP-glucose (R00948, EC 2.7.7.27). Catalysed by glucose-1-phosphate adenylyltransferase: glgC (F0T03_20865), glgC (F0T03_13365).
Step 4: ADP-glucose => Amylose. ADP-glucose + Amylose <=> ADP + Amylose (R02421, EC 2.4.1.21). Catalysed by starch synthase: glgA (F0T03_20860).
Step 5: Amylose <=> Starch (R02110, EC 2.4.1.18). Catalysed by 1,4-alpha-glucan branching enzyme: glgB (F0T03_20875).

Reaction sequence 2
Step 1: Starch => D-Glucose 1-phosphate. Starch + Orthophosphate <=> Amylose + D-Glucose 1-phosphate (R02111, EC 2.4.1.1). Catalysed by glycogen phosphorylase: malP (F0T03_20825), F0T03_20855; 4-alpha-glucanotransferase: malQ (F0T03_20820); glycogen debranching enzyme: glgX (F0T03_20870).
Step 2: D-Glucose 1-phosphate <=> D-Glucose 6-phosphate (R08639, EC 5.4.2.2). Catalysed by phosphoglucomutase: F0T03_15470.

Further reactions
  D-Glucose 1-phosphate => CDP-glucose. CTP + D-Glucose 1-phosphate <=> Diphosphate + CDP-glucose (R00956, EC 2.7.7.33). Catalysed by glucose-1-phosphate cytidylyltransferase: rfbF (F0T03_21330).
  D-Glucose => D-Glucose 6-phosphate. ATP + D-Glucose <=> ADP + D-Glucose 6-phosphate (R00299, EC 2.7.1.2). Catalysed by glucokinase: F0T03_06865.
  D-Glucose 6-phosphate <=> D-Fructose 6-phosphate (R00771, EC 5.3.1.9). Catalysed by glucose-6-phosphate isomerase: F0T03_19925.
  alpha,alpha'-Trehalose 6-phosphate => D-Glucose + D-Glucose 6-phosphate. H2O + alpha,alpha'-Trehalose 6-phosphate <=> D-Glucose + D-Glucose 6-phosphate (R00837, EC 3.2.1.122, 3.2.1.93). Catalysed by trehalose-6-phosphate hydrolase: treC (F0T03_19480); maltose-6'-phosphate glucosidase: F0T03_16575.
  alpha,alpha-Trehalose => alpha,alpha'-Trehalose 6-phosphate. alpha,alpha-Trehalose + Protein N(pi)-phospho-L-histidine <=> alpha,alpha'-Trehalose 6-phosphate + Protein histidine (R02780, EC 2.7.1.201). Catalysed by sugar PTS system EIIA component: F0T03_06430; trehalose PTS system EIIBC or EIIBCA component: treB (F0T03_19485).
  Cellobiose => 6-Phospho-beta-D-glucosyl-(1,4)-D-glucose. Protein N(pi)-phospho-L-histidine + Cellobiose <=> Protein histidine + 6-Phospho-beta-D-glucosyl-(1,4)-D-glucose (R11172, EC 2.7.1.205). Catalysed by cellobiose PTS system EIIA component: chbA (F0T03_05370), F0T03_07410; cellobiose PTS system EIIB component: F0T03_05355, F0T03_07425; cellobiose PTS system EIIC component: chbC (F0T03_05360), F0T03_07420.
  6-Phospho-beta-D-glucosyl-(1,4)-D-glucose => D-Glucose 6-phosphate + D-Glucose. 6-Phospho-beta-D-glucosyl-(1,4)-D-glucose + H2O <=> D-Glucose + D-Glucose 6-phosphate (R00839, EC 3.2.1.86). Catalysed by 6-phospho-beta-glucosidase: F0T03_20615; 6-phospho-beta-glucosidase: F0T03_05365, ascB (F0T03_06965), F0T03_07065, F0T03_07415, F0T03_07945.
  Starch <=> Dextrin + Maltose (R02112, EC 3.2.1.1). Catalysed by alpha-amylase: F0T03_21580, amyA (F0T03_12905).
  Maltose => D-Glucose. Maltose + H2O <=> 2 D-Glucose (R00028, EC 3.2.1.20). Catalysed by alpha-glucosidase: malZ (F0T03_16470), F0T03_17415.
  Maltose => Maltose 6'-phosphate. Protein N(pi)-phospho-L-histidine + Maltose <=> Protein histidine + Maltose 6'-phosphate (R04111, EC 2.7.1.208). Catalysed by alpha-glucoside PTS system EIICB component: F0T03_16580; sugar PTS system EIIA component: F0T03_06430; maltose/glucose PTS system EIICB component: F0T03_10950.
  Maltose 6'-phosphate => D-Glucose + D-Glucose 6-phosphate. H2O + Maltose 6'-phosphate <=> D-Glucose + D-Glucose 6-phosphate (R00838, EC 3.2.1.122). Catalysed by maltose-6'-phosphate glucosidase: F0T03_16575.
  Maltose => D-Glucose + Amylose. Amylose + n D-Glucose <=> n Maltose (R05196, EC 2.4.1.25). Catalysed by 4-alpha-glucanotransferase: malQ.
  Maltodextrin => Maltose. Maltodextrin + H2O <=> Maltose (R11262, EC 3.2.1.1). Catalysed by alpha-amylase: F0T03_21580, amyA.
  Sucrose => D-Glucose + D-Fructose. Sucrose + H2O <=> D-Fructose + D-Glucose (R00801, EC 3.2.1.20, 3.2.1.26). Catalysed by alpha-glucosidase: malZ, F0T03_17415; beta-fructofuranosidase: F0T03_03370, F0T03_09310.
  D-Fructose => D-Fructose 6-phosphate. ATP + D-Fructose <=> ADP + D-Fructose 6-phosphate (R00760, EC 2.7.1.4). Catalysed by fructokinase: F0T03_03385, F0T03_16510.
  Sucrose => Sucrose 6-phosphate. Sucrose + Protein N(pi)-phospho-L-histidine <=> Sucrose 6-phosphate + Protein histidine (R00811, EC 2.7.1.211). Catalysed by sucrose PTS system EIIBCA or EIIBC component: F0T03_03375.
  Sucrose 6-phosphate => D-Fructose + D-Glucose 6-phosphate. Sucrose 6-phosphate + H2O <=> D-Fructose + D-Glucose 6-phosphate (R03921, EC 3.2.1.26). Catalysed by beta-fructofuranosidase: F0T03_03370, F0T03_09310.
  UDP-glucose => Cellulose. UDP-glucose + Cellulose <=> UDP + Cellulose (R02889, EC 2.4.1.12). Catalysed by cellulose synthase (UDP-forming): bcsA (F0T03_21210).

Compounds on the reference map, across all species
UDP-glucose; D-Glucose; D-Fructose 6-phosphate; Sucrose; D-Glucose 6-phosphate; D-Fructose; D-Glucose 1-phosphate; Cellobiose; Maltose; Isomaltose; Starch; Dextran; GDP-glucose; ADP-glucose; CDP-glucose; beta-D-Glucose 1-phosphate; alpha,alpha'-Trehalose 6-phosphate; Amylose; Dextrin; Cellulose; beta-D-Glucoside; 1,3-beta-D-Glucan; Cyclomaltodextrin; alpha,alpha-Trehalose; alpha-D-Glucose 1,6-bisphosphate; Levanbiose; Cellodextrin; Maltodextrin; Sucrose 6'-phosphate; Maltose 6'-phosphate; (2,1-beta-D-Fructosyl)n; 6-Phospho-beta-D-glucosyl-(1,4)-D-glucose; 3-Ketosucrose; Levan; 1-alpha-D-[(1->4)-alpha-D-Glucosyl](n-1)-alpha-D-glucopyranoside; Sucrose 6-phosphate; alpha-Maltose 1-phosphate

This pathway is Starch and sucrose metabolism - Yersinia canariae.
KEGG pathway yca00500
Class: Metabolism > Carbohydrate metabolism

Modules complete in this genome
  Glycogen degradation, glycogen => glucose-6P (M00855)
  Glycogen biosynthesis, glucose-1P => glycogen/starch (M00854)

Related pathways
  Glycolysis / Gluconeogenesis; Mycolic acid biosynthesis; Amino sugar and nucleotide sugar metabolism
